# Pantothenate and CoA biosynthesis - Nitrobacter hamburgensis
KEGG pathway nha00770
Organism: Nitrobacter hamburgensis (Prokaryotes > Bacteria > Alphaproteobacteria > Nitrobacter)
Projected from a reference pathway through KEGG orthologs, so not all of it need apply to this organism.
Class: Metabolism > Metabolism of cofactors and vitamins

[Coenzyme A biosynthesis, pantothenate => CoA (module M00120, complete in this genome)]
1. Pantothenate => D-4'-Phosphopantothenate. ATP + Pantothenate <=> ADP + D-4'-Phosphopantothenate (R03018, EC 2.7.1.33). Catalysed by type I pantothenate kinase: Nham_0128.
2. D-4'-Phosphopantothenate => (R)-4'-Phosphopantothenoyl-L-cysteine. CTP + D-4'-Phosphopantothenate + L-Cysteine <=> CMP + Diphosphate + (R)-4'-Phosphopantothenoyl-L-cysteine (R04231, EC 6.3.2.5). Catalysed by phosphopantothenoylcysteine decarboxylase / phosphopantothenate---cysteine ligase: Nham_0051.
3. (R)-4'-Phosphopantothenoyl-L-cysteine => Pantetheine 4'-phosphate. (R)-4'-Phosphopantothenoyl-L-cysteine <=> Pantetheine 4'-phosphate + CO2 (R03269, EC 4.1.1.36). Catalysed by phosphopantothenoylcysteine decarboxylase / phosphopantothenate---cysteine ligase: Nham_0051.
4. Pantetheine 4'-phosphate <=> Dephospho-CoA. ATP + Pantetheine 4'-phosphate <=> Diphosphate + Dephospho-CoA (R03035, EC 2.7.7.3). Catalysed by pantetheine-phosphate adenylyltransferase: Nham_1766.
5. Dephospho-CoA => CoA. ATP + Dephospho-CoA <=> ADP + CoA (R00130, EC 2.7.1.24). Catalysed by dephospho-CoA kinase: Nham_0114.

[Pantothenate biosynthesis, valine/L-aspartate => pantothenate (module M00119, partly present)]
1. L-Valine <=> 3-Methyl-2-oxobutanoic acid. L-Valine + 2-Oxoglutarate <=> 3-Methyl-2-oxobutanoic acid + L-Glutamate (R01214, EC 2.6.1.42). Catalysed by branched-chain amino acid aminotransferase: Nham_3139.
2. 3-Methyl-2-oxobutanoic acid => 2-Dehydropantoate. 5,10-Methylenetetrahydrofolate + 3-Methyl-2-oxobutanoic acid + H2O <=> Tetrahydrofolate + 2-Dehydropantoate (R01226, EC 2.1.2.11). Catalysed by 3-methyl-2-oxobutanoate hydroxymethyltransferase: Nham_1683.
3. 2-Dehydropantoate <=> (R)-Pantoate. (R)-Pantoate + NADP+ <=> 2-Dehydropantoate + NADPH + H+ (R02472, EC 1.1.1.169). Catalysed by 2-dehydropantoate 2-reductase: Nham_0186.
4. New starting compound: L-Aspartate => beta-Alanine. Reaction R00489. No gene is listed for this step.
5. (R)-Pantoate + beta-Alanine => Pantothenate. ATP + (R)-Pantoate + beta-Alanine <=> AMP + Diphosphate + Pantothenate (R02473, EC 6.3.2.1). Catalysed by pantoate--beta-alanine ligase: Nham_2423.

[Further reactions]
Pantetheine 4'-phosphate <=> Dephospho-CoA. Dephospho-CoA + H2O <=> Pantetheine 4'-phosphate + AMP (R03036, EC 3.6.1.9). Catalysed by nucleoside triphosphate diphosphatase: Nham_1845.
CoA + Apo-[acyl-carrier protein] => Acyl-carrier protein + Adenosine 3',5'-bisphosphate. CoA + Apo-[acyl-carrier protein] <=> Adenosine 3',5'-bisphosphate + Acyl-carrier protein (R01625, EC 2.7.8.7). Catalysed by holo-[acyl-carrier protein] synthase: Nham_2253.
Pyruvate => (S)-2-Acetolactate. (S)-2-Acetolactate + CO2 <=> 2 Pyruvate (R00226, EC 2.2.1.6). Catalysed by acetolactate synthase I/II/III large subunit: Nham_2722, Nham_3384; acetolactate synthase I/III small subunit: Nham_2721.
(S)-2-Acetolactate => (R)-2,3-Dihydroxy-3-methylbutanoate. (R)-2,3-Dihydroxy-3-methylbutanoate + NADP+ <=> (S)-2-Acetolactate + NADPH + H+ (R04439, EC 1.1.1.86). Catalysed by ketol-acid reductoisomerase: Nham_2720.
(R)-2,3-Dihydroxy-3-methylbutanoate => 3-Methyl-2-oxobutanoic acid. (R)-2,3-Dihydroxy-3-methylbutanoate <=> 3-Methyl-2-oxobutanoic acid + H2O (R04441, EC 4.2.1.9). Catalysed by dihydroxy-acid dehydratase: Nham_0169.
Pantetheine => Pantetheine 4'-phosphate. ATP + Pantetheine <=> ADP + Pantetheine 4'-phosphate (R02971, EC 2.7.1.33). Catalysed by type I pantothenate kinase: Nham_0128.
N-((R)-Pantothenoyl)-L-cysteine => (R)-4'-Phosphopantothenoyl-L-cysteine. ATP + N-((R)-Pantothenoyl)-L-cysteine <=> ADP + (R)-4'-Phosphopantothenoyl-L-cysteine (R04391, EC 2.7.1.33). Catalysed by type I pantothenate kinase: Nham_0128.

[Modules complete in this genome]
Valine/isoleucine biosynthesis, pyruvate => valine / 2-oxobutanoate => isoleucine (M00019)
Coenzyme A biosynthesis, pantothenate => CoA (M00120)
